Target: Dusp7
Organism: Mus musculus (translated from human by orthology)
Evidence: text mining, prediction, high-throughput screens or automatic expansion of pathway diagrams; not curated as such by hand
Identifier: Q91Z46
Protein name: Dual specificity protein phosphatase 7

Text-mined or predicted regulation:
1. Spi1 (Transcription factor PU.1) induces transcription of Dusp7 [ExTRI; PMID 20629179]
2. Transcription factors without a cited paper, each regulates transcription of Dusp7: Cebpa [ARACNe-GTEx, PAZAR, DoRothEA confidence D]; Ctcf, Tp53 [PAZAR, ReMap, DoRothEA confidence B]; E2f1, E2f4, Egr1, Esr1, Ets1, Fos, Hnf4a, Mitf, Tfap2c [PAZAR, DoRothEA confidence D]; Fli1, Maf, Max, Maz, Mxi1, Myc, Nrf1, Snai2, Srebf2, Tp63, Tp73, Twist1, Zc3h8 [ReMap, DoRothEA confidence D]